L-proline biosynthesis in Pelosinus fermentans B4

Class: Amino-acid biosynthesis. Proteins placed by automatic annotation (unreviewed entries).

Sub-pathway: L-glutamate 5-semialdehyde from L-glutamate
Step 1 of 2: glutamate 5-kinase (EC 2.7.2.11). Genes: proB (FB4_4396, I8RGU7)
  L-glutamate + ATP = L-glutamyl 5-phosphate + ADP [RHEA:14877]
Step 2 of 2: glutamate-5-semialdehyde dehydrogenase (EC 1.2.1.41). Genes: proA (FB4_4397, I9L9R8)
  L-glutamate 5-semialdehyde + phosphate + NADP(+) = L-glutamyl 5-phosphate + NADPH + H(+) [RHEA:19541]

Sub-pathway: L-proline from L-glutamate 5-semialdehyde
Step 1 of 1: pyrroline-5-carboxylate reductase (EC 1.5.1.2). Genes: proC (FB4_3598, I9LCG3)
  L-proline + NAD(+) = (S)-1-pyrroline-5-carboxylate + NADH + 2 H(+) [RHEA:14105]
  L-proline + NADP(+) = (S)-1-pyrroline-5-carboxylate + NADPH + 2 H(+) [RHEA:14109]
